Gut microbiome atlas model msp_1036, a genome-scale metabolic model of unclassified Dialister (metagenomic species pangenome msp_1036): subsystems with one or two reactions
The model file names no subsystems; reactions are grouped by the subsystem or pathway that their identifiers have in BiGG, VMH, KEGG or MetaCyc, so a group may be only a fragment of its pathway.

(aminomethyl)phosphonate degradation
- H2O + PPi -> 2 Phosphate + 2 H+ in the cytosol. Pyrophosphate phosphohydrolase (EC 3.6.1.1), no gene assigned.

pyruvate fermentation to acetate and lactate I
- NAD + CoA + Pyruvate -> NADH + CO2 + Acetyl-CoA in the cytosol. pyruvate:NAD+ 2-oxidoreductase (CoA-acetylating) (EC 1.2.4.1, 1.8.1.4, 2.3.1.12, 1.2.1.51), no gene assigned.

superoxide radicals degradation
- 2 O2- -> O2 + H2O2 in the cytosol. Superoxide:superoxide oxidoreductase (EC 1.15.1.1), no gene assigned.

glucose and glucose-1-phosphate degradation
- H2O + Glucose-1-phosphate -> Phosphate + D-Glucose + H+ in the cytosol. D-Glucose-1-phosphate phosphohydrolase (EC 3.1.3.10), no gene assigned.

Synthesis and degradation of ketone bodies
- HMG-CoA <-> Acetyl-CoA + Acetoacetate in the cytosol. (S)-3-Hydroxy-3-methylglutaryl-CoA acetoacetate-lyase (EC 4.1.3.4), no gene assigned.
- Succinyl-CoA + Acetoacetate <-> Succinate + Acetoacetyl-CoA in the cytosol. Succinyl-CoA:3-oxo-acid CoA-transferase (EC 2.8.3.5), no gene assigned.

superpathway of chorismate metabolism
- H2O + GTP -> Formate + H+ + 7,8-Dihydroneopterin 3'-triphosphate in the cytosol. GTP 7,8-8,9-dihydrolase (EC 3.5.4.16), no gene assigned.

S-methyl-5-thio-alpha-D-ribose 1-phosphate degradation II
- MTTL + O-Acetyl-L-homoserine -> Acetate + L-Methionine + H+ in the cytosol. O-Acetyl-L-homoserine acetate-lyase (adding methanethiol) (EC 2.5.1.49, 4.2.99.10), no gene assigned.

guaiacol biosynthesis
- S-Adenosyl-L-methionine + Catechol -> S-Adenosyl-homocysteine + H+ + Guaiacol in the cytosol. S-Adenosyl-L-methionine:catechol O-methyltransferase (EC 2.1.1.6), no gene assigned.

Fatty acid elongation
- CoA + 3-Oxohexanoyl-CoA -> Acetyl-CoA + Butyryl-CoA in the cytosol. Acetyl-CoA:acetyl-CoA C-acetyltransferase (EC 2.3.1.9, 2.3.1.16), no gene assigned.

Inositol phosphate metabolism
- H2O + Inositol 1-phosphate -> Phosphate + H+ + L-Inositol in the cytosol. myo-Inositol 1-phosphate phosphahydrolase (EC 3.1.3.25), no gene assigned.
- H2O + Inositol 4-phosphate -> Phosphate + H+ + L-Inositol in the cytosol. myo-Inositol 4-phosphate phosphahydrolase (EC 3.1.3.25), no gene assigned.

superpathway of (Kdo)2-lipid A biosynthesis
- D-Arabinose5-phosphate <-> D-Ribulose5-phosphate in the cytosol. D-Arabinose-5-phosphate ketol-isomerase (EC 5.3.1.13), no gene assigned.

L-idonate degradation
- NADH + H+ + 5-Dehydrogluconate -> NAD + GLCN in the cytosol. D-Gluconate:NAD+ 5-oxidoreductase (EC 1.1.1.69), no gene assigned.
- NADPH + H+ + 5-Dehydrogluconate -> NADP + GLCN in the cytosol. D-Gluconate:NADP+ 5-oxidoreductase (EC 1.1.1.69), no gene assigned.

sedoheptulose bisphosphate bypass
- ATP + Sedoheptulose7-phosphate -> ADP + Sedoheptulose 1,7-bisphosphate in the cytosol. ATP:Sedoheptulose 7-phosphate 1-phosphotransferase (EC 2.7.1.11), no gene assigned.

L-lysine biosynthesis I
- Pyruvate + L-Aspartate4-semialdehyde -> 2 H2O + H+ + Dihydrodipicolinate in the cytosol. L-Aspartate-4-semialdehyde hydro-lyase (adding pyruvate and (EC 4.2.1.52), no gene assigned.

C5-Branched dibasic acid metabolism
- ATP + CoA + Itaconate <-> ADP + Phosphate + Itaconyl-CoA in the cytosol. Itaconate:CoA ligase (ADP-forming) (EC 6.2.1.5), no gene assigned.

phenylmercury acetate degradation
- NADP + Hg -> NADPH + H+ + Hg2+ in the cytosol. Hg:NADP+ oxidoreductase (EC 1.16.1.1), no gene assigned.

methylglyoxal degradation VI
- NADH + H+ + D-Lactaldehyde -> NAD + (R)-1,2-Propanediol in the cytosol. (R)-Propane-1,2-diol:NAD+ oxidoreductase (EC 1.1.1.77), no gene assigned.

superpathway of seleno-compound metabolism
- O-Acetyl-L-serine + Selenide <-> Acetate + H+ + Selenocysteine in the cytosol. O3-Acetyl-L-serine acetate-lyase (adding hydrogen sulfide) (EC 2.5.1.47), no gene assigned.

Steroid biosynthesis
- S-Adenosyl-L-methionine + Zymosterol -> S-Adenosyl-homocysteine + H+ + Fecosterol in the cytosol. S-Adenosyl-L-methionine:zymosterol C-methyltransferase (EC 2.1.1.41), no gene assigned.
- S-Adenosyl-L-methionine + Cycloartenol -> S-Adenosyl-homocysteine + H+ + 24-Methylenecycloartanol in the cytosol. rxn07312 (EC 2.1.1.41), no gene assigned.

Ether lipid metabolism
- H2O + 2-Acetyl-1-alkyl-sn-glycero-3-phosphocholine -> Acetate + H+ + 1-Alkyl-sn-glycero-3-phosphocholine in the cytosol. 1-Alkyl-2-acetyl-sn-glycero-3-phosphocholine acetohydrolase (EC 3.1.1.47), no gene assigned.
- Acyl-CoA + 1-Alkyl-sn-glycero-3-phosphate -> CoA + 2-Acyl-1-alkyl-sn-glycero-3-phosphate in the cytosol. Acetyl-CoA:1-alkyl-sn-glycero-3-phosphate 2-O-acetyltransferase (EC 2.3.1.51), no gene assigned.

Phenylpropanoid biosynthesis
- H2O + beta-D-Glucosyl-2-coumarinate -> D-Glucose + 2-Coumarinate in the cytosol. beta-D-Glucosyl-2-coumarinate glucohydrolase (EC 3.2.1.21), no gene assigned.
- S-Adenosyl-L-methionine + 5-Hydroxyferuloyl-CoA <-> S-Adenosyl-homocysteine + H+ + Sinapoyl-CoA in the cytosol. S-adenosyl-L-methionine:caffeoyl-CoA 3-O-methyltransferase (EC 2.1.1.104), no gene assigned.

Aminobenzoate degradation
- NADPH + H+ + Chinone -> NADP + Quinol in the cytosol. NADPH:p-benzoquinone oxidoreductase (EC 1.6.5.6, 1.6.5.2), no gene assigned.
- 2 H2O + Cyanobenzene <-> NH3 + Benzoate in the cytosol. Nitrile aminohydrolase (EC 3.5.5.1), no gene assigned.

Styrene degradation
- H2O + 2-Hydroxy-6-oxoocta-2,4,7-trienoate -> H+ + Acrylate + Oxopent-4-enoate in the cytosol. 2-Hydroxy-6-oxoocta-2,4,7-trienoate formylhydrolase (EC 3.7.1.9), no gene assigned.
- NH3 + PACT -> 2 H2O + H+ + Benzyl cyanide in the cytosol. phenylacetonitrile aminohydrolase (EC 3.5.5.1), no gene assigned.

Atrazine degradation
- Ethylamine + N-Isopropylammelide -> H2O + H+ + Hydroxyatrazine in the cytosol. 4-(Ethylamino)-2-hydroxy-6-(isopropylamino)-1,3,5-triazine (EC 3.5.99.3), no gene assigned.
- H2O + 2-Chloro-4-hydroxy-6-amino-1,3,5-triazine <-> H+ + Cl- + Ammelide in the cytosol. 4-(ethylamino)-2-hydroxy-6-(isopropylamino)-1,3,5-triazine (EC 3.5.99.3), no gene assigned.

poly(ribitol phosphate) wall teichoic acid biosynthesis I (B. subtilis)
- UDP-N-acetyl-D-mannosamine + Undecaprenyl diphospho N-acetyl-glucosamine <-> UDP + N-Acetyl-beta-D-mannosaminyl-1,4-N-acetyl-D- glucosaminyldiphosphoundecaprenol in the cytosol. UDP-N-acetyl-D-mannosamine:N-acetyl-beta-D- (EC 2.4.1.187), no gene assigned.

acetyl-CoA fermentation to butanoate II
- NADPH + H+ + Acetoacetyl-CoA -> NADP + 3-Hydroxybutanoyl-CoA in the cytosol. (S)-3-Hydroxybutanoyl-CoA:NADP+ oxidoreductase (EC 1.1.1.157), no gene assigned.

Butirosin and neomycin biosynthesis
- NADH + FMN + H+ -> NAD + FMNH2 in the cytosol. FMNH2:NAD+ oxidoreductase (EC 1.5.1.29), no gene assigned.
- NADPH + FMN + H+ -> NADP + FMNH2 in the cytosol. FMNH2:NADP+ oxidoreductase (EC 1.5.1.29), no gene assigned.

Caprolactam degradation
- H+ + N-Cyclohexylformamide <-> H2O + Cyclohexyl isocyanide in the cytosol. N-cyclohexylformamide hydro-lyase (EC 4.2.1.103), no gene assigned.

Xylene degradation
- H2O + 2-Hydroxy-5-methyl-cis,cis-muconic semialdehyde -> Formate + H+ + 2-Hydroxy-cis-hex-2,4-dienoate in the cytosol. 2-Hydroxy-5-methyl-cis,cis-muconic-semialdehyde formylhydrolase (EC 3.7.1.9), no gene assigned.

Limonene and pinene degradation
- H2O + NAD + Perillaldehyde -> NADH + 2 H+ + Perillic acid in the cytosol. Aldehyde:NAD+ oxidoreductase (EC 1.2.1.3), no gene assigned.

Biosynthesis of ansamycins
- ribose-5-phosphate + Aminofructose 6-phosphate -> Sedoheptulose7-phosphate + Iminoerythrose 4-phosphate in the cytosol. sedoheptulose-7-phosphate:D-glyceraldehyde-3-phosphate (EC 2.2.1.1), no gene assigned.

Naphthalene degradation
- NADH + H+ + 1-Naphthaldehyde -> NAD + 1-Naphthalenemethanol in the cytosol. alcohol:NAD+ oxidoreductase (EC 1.1.1.1), no gene assigned.
- NADH + H+ + 2-Naphthaldehyde -> NAD + (2-Naphthyl)methanol in the cytosol. alcohol:NAD+ oxidoreductase (EC 1.1.1.1), no gene assigned.

Metabolism of xenobiotics by cytochrome P450
- NAD + Chloral hydrate -> NADH + 2 H+ + Trichloroacetate in the cytosol. Chloral:NAD(P)+ oxidoreductase (EC 1.2.1.5), no gene assigned.

adenosylcobalamin biosynthesis II (aerobic)
- S-Adenosyl-homocysteine + H+ + Precorrin 2 -> S-Adenosyl-L-methionine + Precorrin 1 in the cytosol. S-adenosyl-L-methionine:precorrin-1 C-methyltransferase (EC 2.1.1.107), no gene assigned.
- S-Adenosyl-homocysteine + H+ + Precorrin 1 -> S-Adenosyl-L-methionine + UroporphyrinogenIII in the cytosol. S-adenosyl-L-methionine:uroporphyrinogen-III C-methyltransferase (EC 2.1.1.107), no gene assigned.

tetrahydropteridine recycling
- NAD + Tetrahydropteridine -> NADH + H+ + Dihydropteridine in the cytosol. 5,6,7,8-tetrahydropteridine:NADH+ oxidoreductase (EC 1.5.1.34), no gene assigned.
- NADP + Tetrahydropteridine -> NADPH + H+ + Dihydropteridine in the cytosol. 5,6,7,8-tetrahydropteridine:NADPH+ oxidoreductase (EC 1.5.1.34), no gene assigned.

long-chain fatty acid activation
- ATP + CoA + H+ + Myristic acid -> PPi + AMP + Myristoyl-CoA in the cytosol. fatty-acid--CoA ligase (tetradecanoate) (EC 6.2.1.3), no gene assigned.

N-Glycan biosynthesis
- GDP-mannose + Dolichyl phosphate <-> GDP + Dolichyl phosphate D-mannose in the cytosol. GDPmannose:dolichyl-phosphate O-beta-D-mannosyltransferase (EC 2.4.1.83), no gene assigned.

S-adenosyl-L-methionine cycle I
- S-Ribosylhomocysteine -> Homocysteine + 4-5-dihydroxy-2-3-pentanedione in the cytosol. S-(5-deoxy-D-ribos-5-yl)-L-homocysteine homocysteine-lyase (EC 4.4.1.21), no gene assigned.

Glycosphingolipid biosynthesis - ganglio series
- H2O + GM2 -> N-Acetyl-D-chondrosamine + GM3 in the cytosol. N-Acetyl-D-galactosaminyl-(N-acetylneuraminyl)-D-galactosyl-D- (EC 3.2.1.52), no gene assigned.

Penicillin and cephalosporin biosynthesis
- H2O + Penam -> H+ + Penicilloic acid in the cytosol. Penicillin hydrolase (EC 3.5.2.6), no gene assigned.

UREA CYCLE
- 2 ATP + NH3 + H2CO3 -> 2 ADP + Phosphate + H+ + Carbamoylphosphate in the cytosol. rxn07456 (EC 6.3.5.5), no gene assigned.

vancomycin resistance I
- H2O + Ala-Ala <-> 2 D-Alanine in the cytosol. D-Ala-D-Ala dipeptidase (EC 3.4.13.22, 3.4.17.14), no gene assigned.

Biosynthesis of unsaturated fatty acids
- NADPH + H+ + 3-Oxostearoyl-CoA -> NADP + 3-Hydroxystearoyl-CoA in the cytosol. rxn07573 (EC 1.1.1.-), no gene assigned.

Lipoic acid metabolism
- ATP + H+ + Lipoate <-> PPi + Lipoyl-AMP in the cytosol. ATP:lipoate adenylyltransferase (EC 2.7.7.63), no gene assigned.
- Lipoyl-AMP + Apoprotein -> AMP + H+ + Protein N6-(lipoyl)lysine in the cytosol. rxn07585 (EC 2.7.7.63), no gene assigned.

enterobacterial common antigen biosynthesis
- UDP-N-acetylglucosamine + Undecaprenylphosphate <-> UMP + Undecaprenyl diphospho N-acetyl-glucosamine in the cytosol. UDP-N-acetylglucosamine:undecaprenylphosphate N-acetylglucosamine -1-phosphate transferase (EC 2.7.8.33), no gene assigned.

superpathway of cytosolic glycolysis (plants), pyruvate dehydrogenase and TCA cycle
- NAD + CoA + 2-Oxoglutarate -> NADH + CO2 + Succinyl-CoA in the cytosol. 2-Oxogluterate dehydrogenase (EC 1.2.4.2, 1.8.1.4, 2.3.1.61), no gene assigned.

superpathway of fatty acid biosynthesis II (plant)
- NADH + H+ + (2E)-Hexadecenoyl-[acp] -> NAD + Palmitoyl-ACP in the cytosol. enoyl-[acyl-carrier-protein] reductase (NADH) (n-C16:0) (EC 1.3.1.9), no gene assigned.

superpathway of branched chain amino acid biosynthesis
- NADPH + H+ + 2-Aceto-2-hydroxybutanoate -> NADP + 2,3-Dihydroxy-3-methylvalerate in the cytosol. ketol-acid reductoisomerase (2-Acetolactate) (EC 1.1.1.86), no gene assigned.

spermine and spermidine degradation I
- Acetyl-CoA + Spermidine -> CoA + H+ + N1-Acetylspermidine in the cytosol. Spermidine acetyltransferase (EC 2.3.1.57), no gene assigned.

superpathway of phospholipid biosynthesis I (bacteria)
- Glycerol-3-phosphate + strcoa -> CoA + 1-octadecanoyl-sn-glycerol 3-phosphate in the cytosol. stearoyl-glycerol-3-phosphate O-acyltransferase (EC 2.3.1.15), no gene assigned.

Sphingolipid metabolism
- H2O + Digalactosylceramide -> Galactose + Cerebroside in the cytosol. Digalactosylceramide galactohydrolase (EC 3.2.1.22), no gene assigned.

Phosphonate and phosphinate metabolism
- Acetyl-CoA + Demethylphosphinothricin <-> CoA + N-Adpt in the cytosol. acetyl-CoA:demethylphosphinothricin N-acetyltransferase (EC 2.3.1.-, 2.3.1.183), no gene assigned.

sulfide oxidation III (persulfide dioxygenase)
- H2O + O2 + S-Sulfanylglutathione -> GSH + Sulfite in the cytosol. S-sulfanylglutathione:oxygen oxidoreductase (EC 1.13.11.18), no gene assigned.

ketogluconate metabolism
- NADP + L-Sorbosonate <-> NADPH + H+ + 2,5-diketo-D-gluconate in the cytosol. 2-dehydro-L-idonate:NADP+ 5-oxidoreductase (EC 1.1.1.274), no gene assigned.

ATP biosynthesis
- ADP [cytosol] + Phosphate [cytosol] + 4 H+ [extracellularC] -> H2O [cytosol] + ATP [cytosol] + 3 H+ [cytosol]. ATP synthase (four protons for one ATP) (periplasm) (EC 3.6.3.14, 7.1.2.2), no gene assigned.

L-leucine degradation I
- ADP + Phosphate + Isovaleryl-CoA -> ATP + CoA + Isovaleric acid in the cytosol. 4-Methyl-2-oxopentanoate:NAD+ oxidoreductase (EC 1.2.1.25), no gene assigned.